UMP biosynthesis via de novo pathway in Natronobacterium lacisalsi AJ5

Class: Pyrimidine metabolism. Proteins placed by automatic annotation (unreviewed entries).

Sub-pathway: (S)-dihydroorotate from bicarbonate
Step 1 of 3: carbamoyl-phosphate synthase (glutamine-hydrolyzing) (EC 6.3.5.5); glutaminase (EC 3.5.1.2). Genes: carA (C445_13260, M0LIG0)
  hydrogencarbonate + L-glutamine + 2 ATP + H2O = carbamoyl phosphate + L-glutamate + 2 ADP + phosphate + 2 H(+) [RHEA:18633]
  L-glutamine + H2O = L-glutamate + NH4(+) [RHEA:15889]
Step 1 of 3: carbamoyl-phosphate synthase (glutamine-hydrolyzing) (EC 6.3.5.5); carbamoyl-phosphate synthase (ammonia) (EC 6.3.4.16). Genes: carB (C445_14342, M0LGX1)
  hydrogencarbonate + L-glutamine + 2 ATP + H2O = carbamoyl phosphate + L-glutamate + 2 ADP + phosphate + 2 H(+) [RHEA:18633]
  hydrogencarbonate + NH4(+) + 2 ATP = carbamoyl phosphate + 2 ADP + phosphate + 2 H(+) [RHEA:18029]
Step 2 of 3: aspartate carbamoyltransferase (EC 2.1.3.2). Genes: pyrB (C445_09408, M0LLD1)
  carbamoyl phosphate + L-aspartate = N-carbamoyl-L-aspartate + phosphate + H(+) [RHEA:20013]

Sub-pathway: orotate from (S)-dihydroorotate (quinone route)
Step 1 of 1: dihydroorotate dehydrogenase (quinone) (EC 1.3.5.2). Genes: pyrD (C445_16261, M0LFV3)
  (S)-dihydroorotate + a quinone = orotate + a quinol [RHEA:30187]

Sub-pathway: UMP from orotate
Step 1 of 2: orotate phosphoribosyltransferase (EC 2.4.2.10). Genes: pyrE (C445_17791, M0L4N3)
  orotidine 5'-phosphate + diphosphate = orotate + 5-phospho-alpha-D-ribose 1-diphosphate [RHEA:10380]
Step 2 of 2: orotidine-5'-phosphate decarboxylase (EC 4.1.1.23). Genes: pyrF (C445_11327, M0LFJ1)
  orotidine 5'-phosphate + H(+) = UMP + CO2 [RHEA:11596]
